Subunit: CABLES1
Organism: Homo sapiens

Predicted complexes listed under this subunit:
1. FIBP, CABLES1, CABLES2 [hu.MAP]
2. TMEM94, RGS9BP, CABLES1 [hu.MAP3]
3. FIBP, TMEM94, C2CD5, CABLES1 [hu.MAP3]
4. FIBP, C2CD5, CABLES1, CABLES2 [hu.MAP2]
5. FIBP, TMEM94, CABLES1, CABLES2 [hu.MAP3]
6. FIBP, TMEM94, C2CD5, CABLES1, CABLES2 [hu.MAP, hu.MAP2, hu.MAP3]